EMBL GEMs Vagococcus lutrae LBD1: Transport, Inner Membrane
Organism: Vagococcus lutrae LBD1
61 reactions and 24 genes.
The model file names no subsystems; reactions are grouped by the subsystem or pathway that their identifiers have in BiGG, VMH, KEGG or MetaCyc, so a group may be only a fragment of its pathway.

reaction | equation | compartment | EC | gene rule | PMID
1,2 diacylglycerol transport via flipping (periplasm to cytoplasm, n-C16:0) | 1,2-Diacyl-sn-glycerol (dihexadecanoyl, n-C16:0) [periplasm] → 1,2-Diacyl-sn-glycerol (dihexadecanoyl, n-C16:0) [cytosol] | several | - | - | -
1,2 diacylglycerol transport via flipping (periplasm to cytoplasm, n-C18:1) | 1,2-Diacyl-sn-glycerol (dioctadec-11-enoyl, n-C18:1) [periplasm] → 1,2-Diacyl-sn-glycerol (dioctadec-11-enoyl, n-C18:1) [cytosol] | several | - | - | -
(R)-Propane-1,2-diol facilitated transport (periplasm) | (R)-Propane-1,2-diol [periplasm] ⇌ (R)-Propane-1,2-diol [cytosol] | several | - | - | -
2-Acyl-sn-glycero-3-phosphatidate (n-C12:0) transporter via facilitated diffusion (periplasm) | 2-dodecanoyl-sn-glycerol 3-phosphate [periplasm] → 2-dodecanoyl-sn-glycerol 3-phosphate [cytosol] | several | - | - | -
2-Acyl-sn-glycero-3-phosphatidate (n-C14:0) transporter via facilitated diffusion (periplasm) | 2-tetradecanoyl-sn-glycerol 3-phosphate [periplasm] → 2-tetradecanoyl-sn-glycerol 3-phosphate [cytosol] | several | - | - | -
2-Acyl-sn-glycero-3-phosphatidate (n-C18:1) transporter via facilitated diffusion (periplasm) | 2-octadec-11-enoyl-sn-glycerol 3-phosphate [periplasm] → 2-octadec-11-enoyl-sn-glycerol 3-phosphate [cytosol] | several | - | - | -
2-Acyl-sn-glycero-3-phosphoethanolamine (n-C12:0) transporter via facilitated diffusion (periplasm) | 2-Acyl-sn-glycero-3-phosphoethanolamine (n-C12:0) [periplasm] → 2-Acyl-sn-glycero-3-phosphoethanolamine (n-C12:0) [cytosol] | several | - | - | -
2-Acyl-sn-glycero-3-phosphoethanolamine (n-C14:0) transporter via facilitated diffusion (periplasm) | 2-Acyl-sn-glycero-3-phosphoethanolamine (n-C14:0) [periplasm] → 2-Acyl-sn-glycero-3-phosphoethanolamine (n-C14:0) [cytosol] | several | - | - | -
2-Acyl-sn-glycero-3-phosphoethanolamine (n-C14:1) transporter via facilitated diffusion (periplasm) | 2-Acyl-sn-glycero-3-phosphoethanolamine (n-C14:1) [periplasm] → 2-Acyl-sn-glycero-3-phosphoethanolamine (n-C14:1) [cytosol] | several | - | - | -
2-Acyl-sn-glycero-3-phosphoethanolamine (n-C16:0) transporter via facilitated diffusion (periplasm) | 2-Acyl-sn-glycero-3-phosphoethanolamine (n-C16:0) [periplasm] → 2-Acyl-sn-glycero-3-phosphoethanolamine (n-C16:0) [cytosol] | several | - | - | -
2-Acyl-sn-glycero-3-phosphoethanolamine (n-C16:1) transporter via facilitated diffusion (periplasm) | 2-Acyl-sn-glycero-3-phosphoethanolamine (n-C16:1) [periplasm] → 2-Acyl-sn-glycero-3-phosphoethanolamine (n-C16:1) [cytosol] | several | - | - | -
2-Acyl-sn-glycero-3-phosphoethanolamine (n-C18:0) transporter via facilitated diffusion (periplasm) | 2-Acyl-sn-glycero-3-phosphoethanolamine (n-C18:0) [periplasm] → 2-Acyl-sn-glycero-3-phosphoethanolamine (n-C18:0) [cytosol] | several | - | - | -
2-Acyl-sn-glycero-3-phosphoethanolamine (n-C18:1) transporter via facilitated diffusion (periplasm) | 2-Acyl-sn-glycero-3-phosphoethanolamine (n-C18:1) [periplasm] → 2-Acyl-sn-glycero-3-phosphoethanolamine (n-C18:1) [cytosol] | several | - | - | -
2-Acyl-sn-glycero-3-phosphoglycerol (n-C12:0) transporter via facilitated diffusion (periplasm) | 2-Acyl-sn-glycero-3-phosphoglycerol (n-C12:0) [periplasm] → 2-Acyl-sn-glycero-3-phosphoglycerol (n-C12:0) [cytosol] | several | - | - | -
2-Acyl-sn-glycero-3-phosphoglycerol (n-C16:0) transporter via facilitated diffusion (periplasm) | 2-Acyl-sn-glycero-3-phosphoglycerol (n-C16:0) [periplasm] → 2-Acyl-sn-glycero-3-phosphoglycerol (n-C16:0) [cytosol] | several | - | - | -
2DHGLCNkt tpp | H+ [periplasm] + 2-Dehydro-D-gluconate [periplasm] → H+ [cytosol] + 2-Dehydro-D-gluconate [cytosol] | several | - | - | -
4 hydroxyphenylacetate transport in via proton symport periplasm | H+ [periplasm] + 4-Hydroxyphenylacetate [periplasm] → H+ [cytosol] + 4-Hydroxyphenylacetate [cytosol] | several | - | WP_023605690.1 | -
N-acetylmuramate transport via PEP:Pyr PTS (periplasm) | Phosphoenolpyruvate [cytosol] + N-Acetylmuramate [periplasm] → N-acetylmuramate 6-phosphate [cytosol] + Pyruvate [cytosol] | several | - | - | -
Adenine transport via proton symport (reversible) (periplasm) | Adenine [periplasm] + H+ [periplasm] ⇌ Adenine [cytosol] + H+ [cytosol] | several | - | WP_023605554.1 | -
L-arginine transport via ABC system (periplasm) | ATP [cytosol] + H2O [cytosol] + L-Arginine [periplasm] → ADP [cytosol] + L-Arginine [cytosol] + H+ [cytosol] + Phosphate [cytosol] | several | 3.6.3.21 | WP_023605368.1 and M2919_RS05270 [WP_023606668_1] | -
Cellobiose transport via PEPPyr PTS | Phosphoenolpyruvate [cytosol] + Cellobiose [extracellular space] → Pyruvate [cytosol] + 6pgg c [cytosol] | several | - | (M2919_RS09380 [WP_023606430_1] and WP_023606431.1 and WP_038100459.1) or (WP_023605869.1 and M2919_RS09380 [WP_023606430_1] and WP_023606431.1 and WP_023606859.1 and WP_038100459.1) | -
L-carnitine outward transport (H+ antiport) | L-Carnitine [periplasm] + H+ [periplasm] ⇌ L-Carnitine [cytosol] + H+ [cytosol] | several | - | - | -
D-arabinose transport via proton antiport (periplasm) | H+ [periplasm] + D Arabinose [cytosol] → H+ [cytosol] + D Arabinose [periplasm] | several | - | WP_023606943.1 | -
Formaldehyde transport via diffusion (periplasm) | Formaldehyde [periplasm] ⇌ Formaldehyde [cytosol] | several | - | none (spontaneous) | -
Enterochelin transport2 via ABC system periplasm | ATP [cytosol] + Enterochelin [cytosol] + H2O [cytosol] → ADP [cytosol] + H+ [cytosol] + Phosphate [cytosol] + Enterochelin [periplasm] | several | - | WP_023606671.1 | -
Glycerol transport via channel (periplasm) | Glycerol [cytosol] ⇌ Glycerol [periplasm] | several | - | none (spontaneous) | -
H2O transport via diffusion (periplasm) | H2O [periplasm] ⇌ H2O [cytosol] | several | - | none (spontaneous) | -
L-histidine transport via ABC system (periplasm) | ATP [cytosol] + H2O [cytosol] + L-Histidine [periplasm] → ADP [cytosol] + H+ [cytosol] + L-Histidine [cytosol] + Phosphate [cytosol] | several | 3.6.3.21 | WP_023605368.1 and M2919_RS05270 [WP_023606668_1] | -
Na+/myo-inositol symporter (periplasm) | Myo-Inositol [periplasm] + Sodium [periplasm] → Myo-Inositol [cytosol] + Sodium [cytosol] | several | - | WP_023606602.1 | -
L-lysine transport via ABC system (periplasm) | ATP [cytosol] + H2O [cytosol] + L-Lysine [periplasm] → ADP [cytosol] + H+ [cytosol] + L-Lysine [cytosol] + Phosphate [cytosol] | several | 3.6.3.21 | WP_023605368.1 and M2919_RS05270 [WP_023606668_1] | -
Phosphatidate transport via ABC system (n-C14:0, periplasm) | ATP [cytosol] + H2O [cytosol] + 1,2-ditetradecanoyl-sn-glycerol 3-phosphate [cytosol] → ADP [cytosol] + H+ [cytosol] + Phosphate [cytosol] + 1,2-ditetradecanoyl-sn-glycerol 3-phosphate [periplasm] | several | - | WP_023606002.1 or WP_023606816.1 | -
Phosphatidate transport via ABC system (n-C16:0, periplasm) | ATP [cytosol] + H2O [cytosol] + 1,2-dihexadecanoyl-sn-glycerol 3-phosphate [cytosol] → ADP [cytosol] + H+ [cytosol] + Phosphate [cytosol] + 1,2-dihexadecanoyl-sn-glycerol 3-phosphate [periplasm] | several | - | WP_023606002.1 or WP_023606816.1 | -
Phosphatidate transport via ABC system (n-C18:1, periplasm) | ATP [cytosol] + H2O [cytosol] + 1,2-dioctadec-11-enoyl-sn-glycerol 3-phosphate [cytosol] → ADP [cytosol] + H+ [cytosol] + Phosphate [cytosol] + 1,2-dioctadec-11-enoyl-sn-glycerol 3-phosphate [periplasm] | several | - | WP_023606002.1 or WP_023606816.1 | -
Phosphatidylethanolamine transport via ABC system (n-C12:0, periplasm) | ATP [cytosol] + H2O [cytosol] + Phosphatidylethanolamine (didodecanoyl, n-C12:0) [cytosol] → ADP [cytosol] + H+ [cytosol] + Phosphate [cytosol] + Phosphatidylethanolamine (didodecanoyl, n-C12:0) [periplasm] | several | - | WP_023606002.1 or WP_023606816.1 | -
Phosphatidylethanolamine transport via ABC system (n-C14:0, periplasm) | ATP [cytosol] + H2O [cytosol] + Phosphatidylethanolamine (ditetradecanoyl, n-C14:0) [cytosol] → ADP [cytosol] + H+ [cytosol] + Phosphate [cytosol] + Phosphatidylethanolamine (ditetradecanoyl, n-C14:0) [periplasm] | several | - | WP_023606002.1 or WP_023606816.1 | -
Phosphatidylethanolamine transport via ABC system (n-C14:1, periplasm) | ATP [cytosol] + H2O [cytosol] + Phosphatidylethanolamine (ditetradec-7-enoyl, n-C14:1) [cytosol] → ADP [cytosol] + H+ [cytosol] + Phosphate [cytosol] + Phosphatidylethanolamine (ditetradec-7-enoyl, n-C14:1) [periplasm] | several | - | WP_023606002.1 or WP_023606816.1 | -
Phosphatidylethanolamine transport via ABC system (n-C16:0, periplasm) | ATP [cytosol] + H2O [cytosol] + Phosphatidylethanolamine (dihexadecanoyl, n-C16:0) [cytosol] → ADP [cytosol] + H+ [cytosol] + Phosphate [cytosol] + Phosphatidylethanolamine (dihexadecanoyl, n-C16:0) [periplasm] | several | - | WP_023606002.1 or WP_023606816.1 | -
Phosphatidylethanolamine transport via ABC system (n-C16:1, periplasm) | ATP [cytosol] + H2O [cytosol] + Phosphatidylethanolamine (dihexadec-9enoyl, n-C16:1) [cytosol] → ADP [cytosol] + H+ [cytosol] + Phosphate [cytosol] + Phosphatidylethanolamine (dihexadec-9enoyl, n-C16:1) [periplasm] | several | - | WP_023606002.1 or WP_023606816.1 | -
Phosphatidylethanolamine transport via ABC system (n-C18:0, periplasm) | ATP [cytosol] + H2O [cytosol] + Phosphatidylethanolamine (dioctadecanoyl, n-C18:0) [cytosol] → ADP [cytosol] + H+ [cytosol] + Phosphate [cytosol] + Phosphatidylethanolamine (dioctadecanoyl, n-C18:0) [periplasm] | several | - | WP_023606002.1 or WP_023606816.1 | -
Phosphatidylethanolamine transport via ABC system (n-C18:1, periplasm) | ATP [cytosol] + H2O [cytosol] + Phosphatidylethanolamine (dioctadec-11-enoyl, n-C18:1) [cytosol] → ADP [cytosol] + H+ [cytosol] + Phosphate [cytosol] + Phosphatidylethanolamine (dioctadec-11-enoyl, n-C18:1) [periplasm] | several | - | WP_023606002.1 or WP_023606816.1 | -
Phosphatidylglycerol transport via ABC system (n-C12:0, periplasm) | ATP [cytosol] + H2O [cytosol] + Phosphatidylglycerol (didodecanoyl, n-C12:0) [cytosol] → ADP [cytosol] + H+ [cytosol] + Phosphate [cytosol] + Phosphatidylglycerol (didodecanoyl, n-C12:0) [periplasm] | several | - | WP_023606002.1 or WP_023606816.1 | -
Phosphatidylglycerol transport via ABC system (n-C16:0, periplasm) | ATP [cytosol] + H2O [cytosol] + Phosphatidylglycerol (dihexadecanoyl, n-C16:0) [cytosol] → ADP [cytosol] + H+ [cytosol] + Phosphate [cytosol] + Phosphatidylglycerol (dihexadecanoyl, n-C16:0) [periplasm] | several | - | WP_023606002.1 or WP_023606816.1 | -
Phosphatidylglycerol transport via ABC system (n-C18:0, periplasm) | ATP [cytosol] + H2O [cytosol] + Phosphatidylglycerol (dioctadecanoyl, n-C18:0) [cytosol] → ADP [cytosol] + H+ [cytosol] + Phosphate [cytosol] + Phosphatidylglycerol (dioctadecanoyl, n-C18:0) [periplasm] | several | - | WP_023606002.1 or WP_023606816.1 | -
Phosphatidylglycerol transport via ABC system (n-C18:1, periplasm) | ATP [cytosol] + H2O [cytosol] + Phosphatidylglycerol (dioctadec-11-enoyl, n-C18:1) [cytosol] → ADP [cytosol] + H+ [cytosol] + Phosphate [cytosol] + Phosphatidylglycerol (dioctadec-11-enoyl, n-C18:1) [periplasm] | several | - | WP_023606002.1 or WP_023606816.1 | -
Phosphatidylglycerophosphate transport via ABC system (n-C12:0, periplasm) | ATP [cytosol] + H2O [cytosol] + Phosphatidylglycerophosphate (didodecanoyl, n-C12:0) [cytosol] → ADP [cytosol] + H+ [cytosol] + Phosphate [cytosol] + Phosphatidylglycerophosphate (didodecanoyl, n-C12:0) [periplasm] | several | - | WP_023606002.1 or WP_023606816.1 | -
Phosphatidylglycerophosphate transport via ABC system (n-C16:0, periplasm) | ATP [cytosol] + H2O [cytosol] + Phosphatidylglycerophosphate (dihexadecanoyl, n-C16:0) [cytosol] → ADP [cytosol] + H+ [cytosol] + Phosphate [cytosol] + Phosphatidylglycerophosphate (dihexadecanoyl, n-C16:0) [periplasm] | several | - | WP_023606002.1 or WP_023606816.1 | -
Phosphatidylglycerophosphate transport via ABC system (n-C18:0, periplasm) | ATP [cytosol] + H2O [cytosol] + Phosphatidylglycerophosphate (dioctadecanoyl, n-C18:0) [cytosol] → ADP [cytosol] + H+ [cytosol] + Phosphate [cytosol] + Phosphatidylglycerophosphate (dioctadecanoyl, n-C18:0) [periplasm] | several | - | WP_023606002.1 or WP_023606816.1 | -
Phosphatidylglycerophosphate transport via ABC system (n-C18:1, periplasm) | ATP [cytosol] + H2O [cytosol] + Phosphatidylglycerophosphate (dioctadec-11-enoyl, n-C18:1) [cytosol] → ADP [cytosol] + H+ [cytosol] + Phosphate [cytosol] + Phosphatidylglycerophosphate (dioctadec-11-enoyl, n-C18:1) [periplasm] | several | - | WP_023606002.1 or WP_023606816.1 | -
Putrescine transport via ABC system (periplasm) | ATP [cytosol] + H2O [cytosol] + Putrescine [periplasm] → ADP [cytosol] + H+ [cytosol] + Phosphate [cytosol] + Putrescine [cytosol] | several | 3.6.3.31 | WP_084207176.1 | -
Salmochelin S4 transport via ABC system periplasm | ATP [cytosol] + H2O [cytosol] + Salmochelin-S4 [cytosol] → ADP [cytosol] + H+ [cytosol] + Phosphate [cytosol] + Salmochelin-S4 [periplasm] | several | - | WP_023606671.1 | -
L-serine reversible transport via proton symport (periplasm) | H+ [periplasm] + L-Serine [periplasm] ⇌ H+ [cytosol] + L-Serine [cytosol] | several | - | - | -
L-serine via sodium symport (periplasm) | Sodium [periplasm] + L-Serine [periplasm] → Sodium [cytosol] + L-Serine [cytosol] | several | - | WP_023606260.1 | -
Sucrose transport via PEP:Pyr  (periplasm) | Phosphoenolpyruvate [cytosol] + Sucrose [periplasm] → Pyruvate [cytosol] + Sucrose 6-phosphate [cytosol] | several | - | WP_023606751.1 | -
L-threonine reversible transport via proton symport (periplasm) | H+ [periplasm] + L-Threonine [periplasm] ⇌ H+ [cytosol] + L-Threonine [cytosol] | several | - | - | -
L-threonine  via sodium symport (periplasm) | Sodium [periplasm] + L-Threonine [periplasm] → Sodium [cytosol] + L-Threonine [cytosol] | several | - | WP_023606260.1 | -
Arsenate reversible transport via symport (periplasm) | H+ [periplasm] + Arsenate [periplasm] ⇌ Arsenate [cytosol] + H+ [cytosol] | several | - | WP_051353013.1 | -
Arsenate transporter via sodium antiport (periplasm) | Arsenate [cytosol] + Sodium [periplasm] → Sodium [cytosol] + Arsenate [periplasm] | several | - | - | -
L-cysteine export via ABC system (cytoplasm to periplasm) | ATP [cytosol] + L-Cysteine [cytosol] + H2O [cytosol] → ADP [cytosol] + H+ [cytosol] + Phosphate [cytosol] + L-Cysteine [periplasm] | several | 3.6.3.21 | WP_023605826.1 and WP_023605827.1 | -
L-cysteine uptake via ABC system (periplasm) | ATP [cytosol] + H2O [cytosol] + L-Cysteine [periplasm] → ADP [cytosol] + L-Cysteine [cytosol] + H+ [cytosol] + Phosphate [cytosol] | several | 3.6.3.21 | WP_023605902.1 and WP_038100242.1 and WP_038100243.1 | -
Glutathione export via ABC system (cytoplasm to periplasm) | ATP [cytosol] + Reduced glutathione [cytosol] + H2O [cytosol] → ADP [cytosol] + H+ [cytosol] + Phosphate [cytosol] + Reduced glutathione [periplasm] | several | - | WP_023606183.1 or (WP_023605826.1 and WP_023605827.1) | -
Reduced glutathione via ABC system (periplasm) | ATP [cytosol] + H2O [cytosol] + Reduced glutathione [periplasm] → ADP [cytosol] + Reduced glutathione [cytosol] + H+ [cytosol] + Phosphate [cytosol] | several | - | - | -